One subsystem of EMBL GEMs Porphyromonas catoniae ATCC 51270, a genome-scale metabolic model of Porphyromonas catoniae ATCC 51270: 17 reactions and 20 genes.
The model file names no subsystems; reactions are grouped by the subsystem or pathway that their identifiers have in BiGG, VMH, KEGG or MetaCyc, so a group may be only a fragment of its pathway.

- Ethanol + Nicotinamide adenine dinucleotide phosphate ⇌ Acetaldehyde + H+ + Nicotinamide adenine dinucleotide phosphate - reduced in the cytosol. Alcohol dehydrogenase (ethanol, NADP) (EC 1.1.1.1, 1.1.1.184, 1.1.1.2), encoded by WP_044169614.1.
- D-Glycerate 2-phosphate ⇌ H2O + Phosphoenolpyruvate in the cytosol. Enolase (EC 4.2.1.11), encoded by WP_005468802.1.
- ADP + H+ + Phosphoenolpyruvate → ATP + Pyruvate in the cytosol. Pyruvate kinase (EC 2.7.1.40), encoded by WP_044168261.1 or WP_044169129.1.
- Nicotinamide adenine dinucleotide + Dihydrolipolprotein → H+ + Nicotinamide adenine dinucleotide - reduced + Lipoylprotein in the cytosol. Glycine-cleavage complex (EC 1.8.1.4), encoded by WP_044168489.1 or WP_044169485.1.
- ATP + D-Glucose → ADP + D-Glucose 6-phosphate + H+ in the cytosol. Hexokinase (D-glucose:ATP) (EC 2.7.1.2), encoded by WP_044169660.1.
- D-Glucose 6-phosphate ⇌ D-Fructose 6-phosphate in the cytosol. Glucose-6-phosphate isomerase (EC 5.3.1.9), encoded by WP_044168782.1.
- ATP + D-Fructose 6-phosphate → ADP + D-Fructose 1,6-bisphosphate + H+ in the cytosol. Phosphofructokinase (EC 2.7.1.11), encoded by WP_044168053.1.
- D-Fructose 1,6-bisphosphate ⇌ Dihydroxyacetone phosphate + Glyceraldehyde 3-phosphate in the cytosol. Fructose-bisphosphate aldolase (EC 4.1.2.13), encoded by WP_044167721.1.
- Dihydroxyacetone phosphate ⇌ Glyceraldehyde 3-phosphate in the cytosol. Triose-phosphate isomerase (EC 5.3.1.1), encoded by WP_044168528.1 or WP_081748369.1.
- Glyceraldehyde 3-phosphate + Nicotinamide adenine dinucleotide + Phosphate ⇌ 3-Phospho-D-glyceroyl phosphate + H+ + Nicotinamide adenine dinucleotide - reduced in the cytosol. Glyceraldehyde-3-phosphate dehydrogenase (EC 1.2.1.59), encoded by WP_005467449.1.
- 3-Phospho-D-glycerate + ATP ⇌ 3-Phospho-D-glyceroyl phosphate + ADP in the cytosol. Phosphoglycerate kinase (EC 2.7.2.3), encoded by WP_044168528.1.
- D-Fructose 1,6-bisphosphate + H2O → D-Fructose 6-phosphate + Phosphate in the cytosol. Fructose-bisphosphatase (EC 3.1.3.11), encoded by WP_044168790.1.
- D-Fructose 6-phosphate + Diphosphate → D-Fructose 1,6-bisphosphate + H+ + Phosphate in the cytosol. Phosphofructokinase (ppi-dependent (EC 2.7.1.90), encoded by WP_044168564.1.
- D-Glycerate 2-phosphate ⇌ 3-Phospho-D-glycerate in the cytosol. Phosphoglycerate mutase (EC 5.4.2.12), encoded by WP_005467855.1.
- Glycogen + Phosphate → D-Glucose 1-phosphate in the cytosol. Glycogen phosphorylase, encoded by WP_044168508.1 or WP_044169473.1.
- ATP + D-Glucose 1-phosphate + H+ → ADPglucose + Diphosphate in the cytosol. Glucose-1-phosphate adenylyltransferase (EC 2.7.7.27), no gene assigned.
- ADPglucose → ADP + Glycogen + H+ in the cytosol. Glycogen synthase (ADPGlc) (EC 2.4.1.21), encoded by WP_044168034.1 or WP_044168636.1.

Genes: WP_044169614.1, WP_005468802.1, WP_044167721.1, WP_044168790.1, WP_005467449.1, WP_044168489.1, WP_044169485.1, WP_044168508.1, WP_044169473.1, WP_044168034.1, WP_044168636.1, WP_044169660.1, WP_044168053.1, WP_044168564.1, WP_044168782.1, WP_044168528.1, WP_005467855.1, WP_044168261.1, WP_044169129.1, WP_081748369.1

Subsystem: Glycolysis / Gluconeogenesis